# Lipid metabolism > lipid trafficking > endoplasmic reticulum-plastid lipid transfer > lipid trafficking cofactor (TGD4)

Organism: Glycine max
Source: MapMan bin assignment (MapMan store resource 533)

Genes assigned to this bin (2):
- LOC100793455 (protein TRIGALACTOSYLDIACYLGLYCEROL 4, chloroplastic)
- LOC100804638 (protein TRIGALACTOSYLDIACYLGLYCEROL 4, chloroplastic)

Identifier: 5.7.3.3
Parent bin: Lipid metabolism > lipid trafficking > endoplasmic reticulum-plastid lipid transfer
